Organism: Volvox reticuliferus. Proteins placed by automatic annotation (unreviewed entries).

Other members. Genes: Vretifemale_11276 (A0A8J4CIG2)

Pathway: dimethylallyl diphosphate biosynthesis (isoprenoid biosynthesis) in Volvox reticuliferus.
